Eif4e
Organism: Mus musculus (translated from human by orthology)
Modification: phosphorylation
Evidence: text mining, prediction, high-throughput screens or automatic expansion of pathway diagrams; not curated as such by hand; the effect may be indirect
Protein name: Eukaryotic translation initiation factor 4E

Proteins and sites reported downstream:
- Eif4e: Ser209 [REACH; PMID 19481146]
- Rps6: Ser6 [REACH]